Organism: Ananas comosus
Source: PlantRegMap
Method: promoter scan with the factor's binding motif, no further support

Genes with the motif in their promoter (403):
Aco010977, Aco017331, Aco012257, Aco018443, Aco028994, Aco013422, Aco018830, Aco018816, Aco010503, Aco001813, Aco013711, Aco005642, Aco017031, Aco003691, Aco006244, Aco005075, Aco014875, Aco009057, Aco025515, Aco010639, Aco005609, Aco011489, Aco016942, Aco004660, Aco019706,
Aco012761, Aco023272, Aco006973, Aco014102, Aco009429, Aco001479, Aco010351, Aco008584, Aco006661, Aco008696, Aco026413, Aco011556, Aco015800, Aco031189, Aco028938, Aco016003, Aco004356, Aco027579, Aco028075, Aco001257, Aco004916, Aco001401, Aco021238, Aco014539, Aco023235,
Aco009249, Aco013708, Aco018331, Aco024144, Aco021122, Aco017000, Aco022934, Aco026279, Aco003804, Aco006406, Aco003654, Aco001826, Aco014479, Aco025504, Aco005661, Aco004915, Aco031521, Aco007738, Aco016045, Aco017032, Aco010415, Aco000440, Aco008821, Aco020544, Aco008313,
Aco015009, Aco011719, Aco023492, Aco008518, Aco018540, Aco013017, Aco014478, Aco021586, Aco018926, Aco016734, Aco022658, Aco001913, Aco030882, Aco002978, Aco007005, Aco006397, Aco000135, Aco004684, Aco028985, Aco027219, Aco012940, Aco012464, Aco025174, Aco008853, Aco027377,
Aco009847, Aco007141, Aco008553, Aco014362, Aco000289, Aco028221, Aco008190, Aco005738, Aco024562, Aco018380, Aco003042, Aco018721, Aco021211, Aco011605, Aco018916, Aco004061, Aco018144, Aco025794, Aco004842, Aco000675, Aco003669, Aco028466, Aco013339, Aco027111, Aco004192,
Aco018385, Aco018043, Aco011400, Aco021543, Aco012271, Aco012853, Aco010497, Aco022783, Aco002256, Aco023779, Aco015781, Aco013063, Aco007970, Aco024702, Aco029357, Aco018030, Aco001189, Aco003207, Aco013442, Aco007748, Aco019460, Aco005556, Aco001308, Aco005078, Aco005503,
Aco023746, Aco022111, Aco012830, Aco003969, Aco026798, Aco012367, Aco004044, Aco022599, Aco002377, Aco014273, Aco005477, Aco012360, Aco025800, Aco019611, Aco024280, Aco001767, Aco024455, Aco001846, Aco028987, Aco007042, Aco020153, Aco020837, Aco014179, Aco013665, Aco018384,
Aco002525, Aco010347, Aco026955, Aco020706, Aco029023, Aco005717, Aco000447, Aco021133, Aco007307, Aco013022, Aco017096, Aco015719, Aco002764, Aco014337, Aco026689, Aco001180, Aco020877, Aco005372, Aco001827, Aco005712, Aco008368, Aco003784, Aco019550, Aco018541, Aco004169,
Aco027011, Aco011958, Aco004840, Aco004036, Aco014371, Aco001162, Aco010254, Aco012107, Aco002466, Aco025146, Aco012057, Aco029840, Aco007280, Aco012543, Aco009181, Aco009447, Aco010432, Aco015654, Aco004699, Aco002255, Aco013354, Aco029338, Aco020703, Aco014338, Aco007907,
Aco005011, Aco005701, Aco006870, Aco011580, Aco007988, Aco018661, Aco017290, Aco013193, Aco015460, Aco022722, Aco016931, Aco008779, Aco027593, Aco009331, Aco003247, Aco012228, Aco003976, Aco004237, Aco026757, Aco006483, Aco016589, Aco004369, Aco009711, Aco008432, Aco006421,
Aco005100, Aco006807, Aco008431, Aco008689, Aco020638, Aco016563, Aco008243, Aco019720, Aco017984, Aco000105, Aco011584, Aco010317, Aco009235, Aco012108, Aco018956, Aco003388, Aco007736, Aco015331, Aco003609, Aco019085, Aco011716, Aco010596, Aco004662, Aco003508, Aco007128,
Aco002135, Aco009977, Aco026081, Aco022666, Aco011949, Aco010344, Aco010941, Aco021135, Aco025383, Aco019348, Aco000088, Aco008346, Aco005683, Aco008429, Aco009238, Aco007358, Aco011585, Aco021266, Aco003377, Aco001058, Aco011940, Aco026049, Aco011720, Aco001594, Aco027641,
Aco009075, Aco009755, Aco008294, Aco009467, Aco001391, Aco015254, Aco019882, Aco000290, Aco017498, Aco004993, Aco020812, Aco011282, Aco015923, Aco029002, Aco003120, Aco019526, Aco029937, Aco027380, Aco014789, Aco016054, Aco011206, Aco017992, Aco020437, Aco017442, Aco011508,
Aco008897, Aco018828, Aco009729, Aco006445, Aco016035, Aco000354, Aco002979, Aco021067, Aco010268, Aco022625, Aco009846, Aco001628, Aco010965, Aco027578, Aco017291, Aco017408, Aco002301, Aco009954, Aco002945, Aco016322, Aco002259, Aco026172, Aco010371, Aco010445, Aco026717,
Aco007687, Aco013504, Aco018220, Aco004089, Aco008728, Aco018647, Aco015883, Aco014382, Aco000814, Aco002258, Aco027949, Aco024777, Aco007698, Aco003640, Aco002151, Aco013418, Aco010728, Aco020500, Aco027881, Aco022454, Aco016374, Aco012437, Aco020408, Aco029381, Aco013380,
Aco016110, Aco005784, Aco009465, Aco022517, Aco002829, Aco011583, Aco019087, Aco000057, Aco014715, Aco019677, Aco000039, Aco018550, Aco022156, Aco000381, Aco004482, Aco025776, Aco023116, Aco015300, Aco011946, Aco031461, Aco025799, Aco002187, Aco015231, Aco010343, Aco029012,
Aco004201, Aco020210, Aco000926

Regulon: Aco000996 targets
